Peptidoglycan biosynthesis in Acetivibrio ethanolgignens

Class: Cell wall biogenesis. Proteins placed by automatic annotation (unreviewed entries).

Member: D-alanine--D-alanine ligase (EC 6.3.2.4). Genes: ddl (ASU35_08275, A0A0V8QH41)
  2 D-alanine + ATP = D-alanyl-D-alanine + ADP + phosphate + H(+) [RHEA:11224]
Member: UDP-N-acetylmuramate dehydrogenase (EC 1.3.1.98). Genes: murB (ASU35_14575, A0A0V8QBL2)
  UDP-N-acetyl-alpha-D-muramate + NADP(+) = UDP-N-acetyl-3-O-(1-carboxyvinyl)-alpha-D-glucosamine + NADPH + H(+) [RHEA:12248]
Member: glutamate racemase (EC 5.1.1.3). Genes: murI (ASU35_08280, A0A0V8QGJ5)
  L-glutamate = D-glutamate [RHEA:12813]
Member: UDP-N-acetylmuramoyl-L-alanine--D-glutamate ligase (EC 6.3.2.9). Genes: murD (ASU35_02560, A0A0V8QDQ5)
  UDP-N-acetyl-alpha-D-muramoyl-L-alanine + D-glutamate + ATP = UDP-N-acetyl-alpha-D-muramoyl-L-alanyl-D-glutamate + ADP + phosphate + H(+) [RHEA:16429]
Member: UDP-N-acetylglucosamine 1-carboxyvinyltransferase (EC 2.5.1.7). Genes: murA (ASU35_02570, A0A0V8QDP2), murA (ASU35_09975, A0A0V8QFB4)
  phosphoenolpyruvate + UDP-N-acetyl-alpha-D-glucosamine = UDP-N-acetyl-3-O-(1-carboxyvinyl)-alpha-D-glucosamine + phosphate [RHEA:18681]
Member: UDP-N-acetylmuramate--L-alanine ligase (EC 6.3.2.8). Genes: murC (ASU35_03220, A0A0V8QBT8)
  UDP-N-acetyl-alpha-D-muramate + L-alanine + ATP = UDP-N-acetyl-alpha-D-muramoyl-L-alanine + ADP + phosphate + H(+) [RHEA:23372]
Member: UDP-N-acetylmuramoyl-L-alanyl-D-glutamate--2,6-diaminopimelate ligase (EC 6.3.2.13). Genes: murE (ASU35_02445, A0A0V8QE19)
  UDP-N-acetyl-alpha-D-muramoyl-L-alanyl-D-glutamate + meso-2,6-diaminopimelate + ATP = UDP-N-acetyl-alpha-D-muramoyl-L-alanyl-gamma-D-glutamyl-meso-2,6-diaminopimelate + ADP + phosphate + H(+) [RHEA:23676]
Member: peptidoglycan glycosyltransferase (EC 2.4.99.28). Genes: ASU35_13470 (A0A0V8QCE1), ASU35_02760 (A0A0V8QCP8)
  [GlcNAc-(1->4)-Mur2Ac(oyl-L-Ala-gamma-D-Glu-L-Lys-D-Ala-D-Ala)](n)-di-trans,octa-cis-undecaprenyl diphosphate + beta-D-GlcNAc-(1->4)-Mur2Ac(oyl-L-Ala-gamma-D-Glu-L-Lys-D-Ala-D-Ala)-di-trans,octa-cis-undecaprenyl diphosphate = [GlcNAc-(1->4)-Mur2Ac(oyl-L-Ala-gamma-D-Glu-L-Lys-D-Ala-D-Ala)](n+1)-di-trans,octa-cis-undecaprenyl diphosphate + di-trans,octa-cis-undecaprenyl diphosphate + H(+) [RHEA:23708]
Member: UDP-N-acetylmuramoyl-tripeptide--D-alanyl-D-alanine ligase (EC 6.3.2.10). Genes: murF (ASU35_02450, A0A0V8QDZ0)
  D-alanyl-D-alanine + UDP-N-acetyl-alpha-D-muramoyl-L-alanyl-gamma-D-glutamyl-meso-2,6-diaminopimelate + ATP = UDP-N-acetyl-alpha-D-muramoyl-L-alanyl-gamma-D-glutamyl-meso-2,6-diaminopimeloyl-D-alanyl-D-alanine + ADP + phosphate + H(+) [RHEA:28374]
Member: phospho-N-acetylmuramoyl-pentapeptide-transferase (EC 2.7.8.13). Genes: mraY (ASU35_02555, A0A0V8QE74)
  UDP-N-acetyl-alpha-D-muramoyl-L-alanyl-gamma-D-glutamyl-meso-2,6-diaminopimeloyl-D-alanyl-D-alanine + di-trans,octa-cis-undecaprenyl phosphate = di-trans,octa-cis-undecaprenyl diphospho-N-acetyl-alpha-D-muramoyl-L-alanyl-D-glutamyl-meso-2,6-diaminopimeloyl-D-alanyl-D-alanine + UMP [RHEA:28386]
Member: undecaprenyldiphospho-muramoylpentapeptide beta-N-acetylglucosaminyltransferase (EC 2.4.1.227). Genes: murG (ASU35_17035, A0A0V8QIC7)
  di-trans,octa-cis-undecaprenyl diphospho-N-acetyl-alpha-D-muramoyl-L-alanyl-D-glutamyl-meso-2,6-diaminopimeloyl-D-alanyl-D-alanine + UDP-N-acetyl-alpha-D-glucosamine = di-trans,octa-cis-undecaprenyl diphospho-[N-acetyl-alpha-D-glucosaminyl-(1->4)]-N-acetyl-alpha-D-muramoyl-L-alanyl-D-glutamyl-meso-2,6-diaminopimeloyl-D-alanyl-D-alanine + UDP + H(+) [RHEA:31227]
Other members. Genes: ASU35_02435 (A0A0V8QDM3), ASU35_11300 (A0A0V8QE44), ASU35_10100 (A0A0V8QF26), ASU35_10145 (A0A0V8QGH7)
